Pathway: Aminobenzoate degradation - Erysipelothrix larvae
KEGG pathway erl00627
Organism: Erysipelothrix larvae (Prokaryotes > Bacteria > other Bacillota > Erysipelothrix)
Genes are placed on KEGG's reference pathway by orthology. The organism may not use every step.
Class: Metabolism > Xenobiotics biodegradation and metabolism

Reactions
* Benzoyl phosphate => Benzoate. Benzoyl phosphate + H2O <=> Benzoate + Orthophosphate (R01421, EC 3.6.1.7). Catalysed by acylphosphatase: AOC36_11270.
* Benzamide => Benzoate. Benzamide + H2O <=> Benzoate + Ammonia (R05590, EC 3.5.1.4). Catalysed by amidase: AOC36_09115.
